RNA processing > RNA modification > tRNA methylation > TRM7-TRM732/TRM734 tRNA cytidine/guanosine-methyltransferase complex
Pisum sativum, MapMan bin assignment (PLAZA 5.0)

Identifier: 16.5.7.2
Parent bin: RNA processing > RNA modification > tRNA methylation
Child terms with annotated genes: RNA processing > RNA modification > tRNA methylation > TRM7-TRM732/TRM734 tRNA cytidine/guanosine-methyltransferase complex > component TRM7 (1); RNA processing > RNA modification > tRNA methylation > TRM7-TRM732/TRM734 tRNA cytidine/guanosine-methyltransferase complex > component TRM732 (1); RNA processing > RNA modification > tRNA methylation > TRM7-TRM732/TRM734 tRNA cytidine/guanosine-methyltransferase complex > component TRM734 (3)

RNA processing > RNA modification > tRNA methylation > TRM7-TRM732/TRM734 tRNA cytidine/guanosine-methyltransferase complex > component TRM7 (1):
Psat1g205240

RNA processing > RNA modification > tRNA methylation > TRM7-TRM732/TRM734 tRNA cytidine/guanosine-methyltransferase complex > component TRM732 (1):
- Psat1g074560

RNA processing > RNA modification > tRNA methylation > TRM7-TRM732/TRM734 tRNA cytidine/guanosine-methyltransferase complex > component TRM734 (3):
Psat0s2464g0040 Psat3g018400 Psat4g129960
